# Selenocompound metabolism - Kocuria rhizophila
KEGG pathway krh00450
Organism: Kocuria rhizophila (Prokaryotes > Bacteria > Actinomycetota > Kocuria)
The steps and any description are KEGG's general ones. This genome's genes are matched to them by orthology.
Class: Metabolism > Metabolism of other amino acids

## Reactions
- Hydrogen selenide => Selenophosphoric acid. ATP + Hydrogen selenide + H2O <=> AMP + Selenophosphoric acid + Orthophosphate (R03595, EC 2.7.9.3). Catalysed by selenide, water dikinase: selD (KRH_07820).
- L-Seryl-tRNA(Sec) + Selenophosphoric acid => L-Selenocysteinyl-tRNA(Sec). L-Seryl-tRNA(Sec) + Selenophosphoric acid <=> L-Selenocysteinyl-tRNA(Sec) + Orthophosphate (R08219, EC 2.9.1.1). Catalysed by L-seryl-tRNA(Ser) seleniumtransferase: selA (KRH_07830).
- Selenate => Adenylyl selenate. ATP + Selenate <=> Diphosphate + Adenylyl selenate (R04929, EC 2.7.7.4). Catalysed by sulfate adenylyltransferase subunit 1: cysN (KRH_05380); sulfate adenylyltransferase subunit 2: cysD (KRH_05370).
- L-Selenocysteine => L-Selenocystathionine. O-Phosphorylhomoserine + L-Selenocysteine <=> L-Selenocystathionine + Orthophosphate (R04944, EC 2.5.1.48). Catalysed by cystathionine gamma-synthase: KRH_18800, metB (KRH_20930).
- L-Selenocystathionine => Selenohomocysteine. L-Selenocystathionine + H2O <=> Selenohomocysteine + Ammonia + Pyruvate (R04941, EC 4.4.1.13). Catalysed by cysteine-S-conjugate beta-lyase: KRH_01110; cysteine-S-conjugate beta-lyase: KRH_15150.
- Selenohomocysteine => L-Selenomethionine. Selenohomocysteine + 5-Methyltetrahydropteroyltri-L-glutamate <=> L-Selenomethionine + Tetrahydropteroyltri-L-glutamate (R09365, EC 2.1.1.14). Catalysed by 5-methyltetrahydropteroyltriglutamate--homocysteine methyltransferase: KRH_02320, metE (KRH_20910).
- L-Selenomethionine => Selenomethionyl-tRNA(Met). ATP + L-Selenomethionine + tRNA(Met) <=> AMP + Diphosphate + Selenomethionyl-tRNA(Met) (R04773, EC 6.1.1.10). Catalysed by methionyl-tRNA synthetase: metG (KRH_10240).
- L-Selenocysteine => L-Selenocystathionine. O-Succinyl-L-homoserine + L-Selenocysteine <=> L-Selenocystathionine + Succinate (R04946, EC 2.5.1.48). Catalysed by cystathionine gamma-synthase: KRH_18800, metB.
- Selenite => Hydrogen selenide. Hydrogen selenide + 3 NADP+ + 3 H2O <=> Selenite + 3 NADPH + 5 H+ (R03596, EC 1.8.1.9). Catalysed by thioredoxin reductase (NADPH): trxB (KRH_23470).
- Methylselenic acid => Methaneselenol. 2 NADPH + 2 H+ + Methylselenic acid <=> 2 NADP+ + 2 H2O + Methaneselenol (R09372, EC 1.8.1.9). Catalysed by thioredoxin reductase (NADPH): trxB.
